Organism: Paracoccus halophilus. Proteins placed by automatic annotation (unreviewed entries).

Sub-pathway: pyridoxal 5'-phosphate from pyridoxine 5'-phosphate
Step 1 of 1: pyridoxal 5'-phosphate synthase (EC 1.4.3.5). Genes: pdxH (IT41_07755, A0A099F3E1)
  pyridoxine 5'-phosphate + O2 = pyridoxal 5'-phosphate + H2O2 [RHEA:15149]
  pyridoxamine 5'-phosphate + O2 + H2O = pyridoxal 5'-phosphate + H2O2 + NH4(+) [RHEA:15817]

Pathway: pyridoxal 5'-phosphate salvage (cofactor metabolism) in Paracoccus halophilus.
